Cardiac muscle contraction - Oxyura jamaicensis (ruddy duck)
KEGG pathway oja04260
Organism: Oxyura jamaicensis (ruddy duck) (Eukaryotes > Animals > Birds > Anseriformes)
Derived from the reference map by orthology, which does not show that the pathway is active here.
Only part of this genome's gene assignments is listed here.
Class: Organismal Systems > Circulatory system

Interactions and regulation (reference wiring, genes placed by orthology)
* Key: -> activation, -| inhibition, => induced expression, =| repressed expression, --- binding, -+- dissociation, ..> indirect effect, -/- lost interaction, ... state change.
* TNNT2 --- TPM4
* TPM4 --- ACTC1
* ACTC1 --- MYL2/MYL3/MYL4
* ACTC1 -+- MYL2/MYL3/MYL4

Genes
* 118173362: ubiquinol-cytochrome c reductase core subunit 1 [K00414]
* 118174570: ubiquinol-cytochrome c reductase core subunit 2 [K00415]
* 118173624: ubiquinol-cytochrome c reductase subunit 8 [K00418]
* 118174851: ubiquinol-cytochrome c reductase subunit 9 [K00419]
* ASPH (118162769): aspartate beta-hydroxylase [K00476; EC 1.14.11.16]
* FXYD2 (118178031): sodium/potassium-transporting ATPase subunit gamma (FXYD domain-containing ion transport regulator 2) [K01538]
* ATP1B1 (118160323): sodium/potassium-transporting ATPase subunit beta [K01540]
* ATP1B4 (118165464): sodium/potassium-transporting ATPase subunit beta [K01540]
* ATP1B3 (118171700): sodium/potassium-transporting ATPase subunit beta [K01540]
* 118172749: cytochrome c oxidase subunit 4 [K02263]
* 118172292: cytochrome c oxidase subunit 5a [K02264]
* 118174745: cytochrome c oxidase subunit 6a [K02266]
* 118162835: cytochrome c oxidase subunit 6c [K02268]
* COX7A2L (118164514): cytochrome c oxidase subunit 7A-related protein, mitochondrial isoform X1 [K02270]
* 118167065: cytochrome c oxidase subunit 7b [K02271]
* 118156530: cytochrome c oxidase subunit 7c [K02272]
* CACNA1C (118177892): voltage-dependent calcium channel L type alpha-1C [K04850]
* CACNA1D (118173353): voltage-dependent calcium channel L type alpha-1D [K04851]
* CACNA1S (118178639): voltage-dependent calcium channel L type alpha-1S [K04857]
* CACNA2D1 (118176590): voltage-dependent calcium channel alpha-2/delta-1 [K04858]
* CACNA2D3 (118173373): voltage-dependent calcium channel alpha-2/delta-3 [K04860]
* CACNG1 (118175965): voltage-dependent calcium channel gamma-1 [K04866]
* CACNG3 (118174187): voltage-dependent calcium channel gamma-3 [K04868]
* CACNG4 (118175867): voltage-dependent calcium channel gamma-4 [K04869]
* CACNG5 (118175963): voltage-dependent calcium channel gamma-5 [K04870]
* RYR2 (118163602): ryanodine receptor 2 [K04962]
* SLC9A1 (118177737): solute carrier family 9 (sodium/hydrogen exchanger), member 1 [K05742]
* SLC8A1 (118165046): solute carrier family 8 (sodium/calcium exchanger) [K05849]
* SLC8A3 (118168489): solute carrier family 8 (sodium/calcium exchanger) [K05849]
* ATP2A2 (118175016): P-type Ca2+ transporter type 2A [K05853; EC 7.2.2.10]
* ATP2A3 (118176319): P-type Ca2+ transporter type 2A [K05853; EC 7.2.2.10]
* MYL2 (118174887): myosin regulatory light chain 2 [K10351]
* TPM4 (118179033): tropomyosin 4 [K10375]
* SLC9A7 (118160338): solute carrier family 9 (sodium/hydrogen exchanger), member 6/7 [K12041]
* SLC9A6 (118166154): solute carrier family 9 (sodium/hydrogen exchanger), member 6/7 [K12041]
* TNNT2 (118178608): troponin T, cardiac muscle [K12045]
* ACTC1 (118167438): actin, alpha cardiac muscle [K12314]
* MYL3 (118162993): myosin light chain 3 [K12749]
* MYL4 (118178851): myosin light chain 4 [K12750]
* TRDN (118163843): triadin [K23449]
